Organism: Schrenkiella parvula
Source: MapMan bin assignment (PLAZA 5.0)

Subunit alpha (2):
Sp1g38620, Sp3g14830

Subunit beta (1):
Sp3g01150

MapMan bin: Protein modification > targeting peptide maturation > mitochondrion > MPP mitochondrial signal peptidase heterodimer
Identifier: 18.11.2.2
Parent bin: Protein modification > targeting peptide maturation > mitochondrion
Child terms with annotated genes: Protein modification > targeting peptide maturation > mitochondrion > MPP mitochondrial signal peptidase heterodimer > subunit alpha (2); Protein modification > targeting peptide maturation > mitochondrion > MPP mitochondrial signal peptidase heterodimer > subunit beta (1)
